EMBL GEMs Acholeplasma laidlawii PG 8A: Folate Metabolism
Organism: Acholeplasma laidlawii PG 8A
9 reactions and 10 genes.
The model file names no subsystems; reactions are grouped by the subsystem or pathway that their identifiers have in BiGG, VMH, KEGG or MetaCyc, so a group may be only a fragment of its pathway.

reaction | equation | compartment | EC | gene rule | PMID
Formate-tetrahydrofolate ligase | ATP + Formate + 5,6,7,8-Tetrahydrofolate -> 10-Formyltetrahydrofolate + ADP + Phosphate | cytosol | 6.3.4.3 | WP_012242006.1 or WP_012242007.1 | -
Methenyltetrahydrofolate cyclohydrolase | H2O + 5,10-Methenyltetrahydrofolate <-> 10-Formyltetrahydrofolate + H+ | cytosol | 3.5.4.9 | WP_012242006.1 or WP_012242007.1 | -
Glycolaldehyde dehydrogenase | Glycolaldehyde + H2O + NAD+ -> Glycolate + 2 H+ + NADH | cytosol | 1.2.1.21 | - | -
Glycine Cleavage System | Glycine + NAD+ + 5,6,7,8-Tetrahydrofolate -> CO2 + 5,10-Methylenetetrahydrofolate + NADH + Ammonium | cytosol | 2.1.2.10 | WP_012242347.1 and WP_012242348.1 and WP_012242349.1 and WP_012242350.1 and WP_012243235.1 | -
Methylenetetrahydrofolate dehydrogenase (NADP) | 5,10-Methylenetetrahydrofolate + NADP+ <-> 5,10-Methenyltetrahydrofolate + NADPH | cytosol | 1.5.1.5 | WP_012242007.1 | -
Tetrahydrofolate aminomethyltransferase | H2O + 5,10-Methenyltetrahydrofolate -> 5-Formyltetrahydrofolate + H+ | cytosol | 2.1.2.10 | WP_012242020.1 | -
5 formethyltetrahydrofolate cyclo ligase | 5-Formyltetrahydrofolate + ATP -> ADP + 5,10-Methenyltetrahydrofolate + Phosphate | cytosol | 6.3.3.2 | WP_012243288.1 | -
Dihydrofolate reductase | 7,8-Dihydrofolate + NADP+ <-> NADPH + Folate | cytosol | - | WP_012242637.1 | -
Folate reductase | NADPH + Folate -> 7,8-Dihydrofolate + NADP+ | cytosol | 1.5.1.3 | WP_012242637.1 | -

Genes: WP_012242637.1, WP_012243288.1, WP_012242006.1, WP_012242007.1, WP_012242347.1, WP_012242348.1, WP_012242349.1, WP_012242350.1, WP_012243235.1, WP_012242020.1